Organism: Aspergillus sclerotiicarbonarius CBS 121057. Proteins placed by automatic annotation (unreviewed entries).

Sub-pathway: all-trans-phytoene from geranylgeranyl diphosphate
Step 1 of 1: 15-cis-phytoene synthase (EC 2.5.1.32); lycopene beta-cyclase (EC 5.5.1.19). Genes: BO78DRAFT_22473 (A0A319EY26)
  2 (2E,6E,10E)-geranylgeranyl diphosphate = 15-cis-phytoene + 2 diphosphate [RHEA:34475]
  all-trans-lycopene = gamma-carotene [RHEA:32219]
  gamma-carotene = all-trans-beta-carotene [RHEA:32239]

Pathway: phytoene biosynthesis (carotenoid biosynthesis) in Aspergillus sclerotiicarbonarius CBS 121057.
